Pathway: Lipopolysaccharide biosynthesis - Pandoraea oxalativorans
KEGG pathway pox00540
Organism: Pandoraea oxalativorans (Prokaryotes > Bacteria > Betaproteobacteria > Pandoraea)
Genes are placed on KEGG's reference pathway by orthology. The organism may not use every step.
Class: Metabolism > Glycan biosynthesis and metabolism

KDO2-lipid A biosynthesis, Raetz pathway, LpxL-LpxM type (module M00060, partly present):
1. UDP-N-acetyl-alpha-D-glucosamine => UDP-3-O-(3-hydroxytetradecanoyl)-N-acetylglucosamine. (3R)-3-Hydroxytetradecanoyl-[acyl-carrier protein] + UDP-N-acetyl-alpha-D-glucosamine <=> Acyl-carrier protein + UDP-3-O-(3-hydroxytetradecanoyl)-N-acetylglucosamine (R04567, EC 2.3.1.129). Catalysed by UDP-N-acetylglucosamine acyltransferase: MB84_15485.
2. UDP-3-O-(3-hydroxytetradecanoyl)-N-acetylglucosamine => UDP-3-O-(3-hydroxytetradecanoyl)-D-glucosamine. UDP-3-O-(3-hydroxytetradecanoyl)-N-acetylglucosamine + H2O <=> UDP-3-O-(3-hydroxytetradecanoyl)-D-glucosamine + Acetate (R04587, EC 3.5.1.108). Catalysed by UDP-3-O-[3-hydroxymyristoyl] N-acetylglucosamine deacetylase: MB84_01570.
3. UDP-3-O-(3-hydroxytetradecanoyl)-D-glucosamine => UDP-2,3-bis(3-hydroxytetradecanoyl)glucosamine. UDP-3-O-(3-hydroxytetradecanoyl)-D-glucosamine + (3R)-3-Hydroxytetradecanoyl-[acyl-carrier protein] <=> UDP-2,3-bis(3-hydroxytetradecanoyl)glucosamine + Acyl-carrier protein (R04550, EC 2.3.1.191). Catalysed by UDP-3-O-[3-hydroxymyristoyl] glucosamine N-acyltransferase: MB84_15475.
4. UDP-2,3-bis(3-hydroxytetradecanoyl)glucosamine => Lipid X. UDP-2,3-bis(3-hydroxytetradecanoyl)glucosamine + H2O <=> UMP + Lipid X (R04549, EC 3.6.1.54). Catalysed by UDP-2,3-diacylglucosamine hydrolase: MB84_13910.
5. UDP-2,3-bis(3-hydroxytetradecanoyl)glucosamine + Lipid X => Lipid A disaccharide. UDP-2,3-bis(3-hydroxytetradecanoyl)glucosamine + Lipid X <=> UDP + Lipid A disaccharide (R04606, EC 2.4.1.182). Catalysed by lipid-A-disaccharide synthase: MB84_15490.
6. Lipid A disaccharide => 2,3,2'3'-Tetrakis(3-hydroxytetradecanoyl)-D-glucosaminyl-1,6-beta-D-glucosamine 1,4'-bisphosphate. ATP + Lipid A disaccharide <=> ADP + 2,3,2'3'-Tetrakis(3-hydroxytetradecanoyl)-D-glucosaminyl-1,6-beta-D-glucosamine 1,4'-bisphosphate (R04657, EC 2.7.1.130). Catalysed by tetraacyldisaccharide 4'-kinase: MB84_24180.
7. 2,3,2'3'-Tetrakis(3-hydroxytetradecanoyl)-D-glucosaminyl-1,6-beta-D-glucosamine 1,4'-bisphosphate => 3-Deoxy-D-manno-octulosonyl-lipid IV(A). 2,3,2'3'-Tetrakis(3-hydroxytetradecanoyl)-D-glucosaminyl-1,6-beta-D-glucosamine 1,4'-bisphosphate + CMP-3-deoxy-D-manno-octulosonate <=> 3-Deoxy-D-manno-octulosonyl-lipid IV(A) + CMP (R04658, EC 2.4.99.12). Catalysed by 3-deoxy-D-manno-octulosonic-acid transferase: MB84_00750.
8. 3-Deoxy-D-manno-octulosonyl-lipid IV(A) => KDO2-lipid IVA. 3-Deoxy-D-manno-octulosonyl-lipid IV(A) + CMP-3-deoxy-D-manno-octulosonate <=> KDO2-lipid IVA + CMP (R05074, EC 2.4.99.13). Catalysed by 3-deoxy-D-manno-octulosonic-acid transferase: MB84_00750.
9. KDO2-lipid IVA => Lauroyl-KDO2-lipid IV(A). Dodecanoyl-[acyl-carrier protein] + KDO2-lipid IVA <=> Lauroyl-KDO2-lipid IV(A) + Acyl-carrier protein (R05146, EC 2.3.1.241). Catalysed by Kdo2-lipid IVA lauroyltransferase/acyltransferase: MB84_05575.
10. Lauroyl-KDO2-lipid IV(A) => KDO2-lipid A. Reaction R05075. No gene is listed for this step.

Further reactions:
* Lipid IIA => Lipid IIB. Palmitoylphosphatidylcholine + Lipid IIA <=> 2-Acyl-sn-glycero-3-phosphocholine + Lipid IIB (R12206, EC 2.3.1.251). Catalysed by lipid IVA palmitoyltransferase: MB84_11820.
* 2,3,2'3'-Tetrakis(3-hydroxytetradecanoyl)-D-glucosaminyl-1,6-beta-D-glucosamine 1,4'-bisphosphate => Lipid IVB. Palmitoylphosphatidylcholine + 2,3,2'3'-Tetrakis(3-hydroxytetradecanoyl)-D-glucosaminyl-1,6-beta-D-glucosamine 1,4'-bisphosphate <=> 2-Acyl-sn-glycero-3-phosphocholine + Lipid IVB (R12187, EC 2.3.1.251). Catalysed by lipid IVA palmitoyltransferase: MB84_11820.
* Deacyl-lipid IVA => Deacyl-lipid IVB. Palmitoylphosphatidylcholine + Deacyl-lipid IVA <=> 2-Acyl-sn-glycero-3-phosphocholine + Deacyl-lipid IVB (R12200, EC 2.3.1.251). Catalysed by lipid IVA palmitoyltransferase: MB84_11820.
* KDO2-lipid A => (S)-2-Hydroxymyristate-modified lipid A. KDO2-lipid A + 2-Oxoglutarate + Oxygen <=> (S)-2-Hydroxymyristate-modified lipid A + Succinate + CO2 (R12210, EC 1.14.11.-). Catalysed by beta-hydroxylase: MB84_01330.
* KDO2-lipid A => C16-KDO2-lipid A. Palmitoylphosphatidylcholine + KDO2-lipid A <=> 2-Acyl-sn-glycero-3-phosphocholine + C16-KDO2-lipid A (R12211, EC 2.3.1.251). Catalysed by lipid IVA palmitoyltransferase: MB84_11820.
* D-Arabinose 5-phosphate => 3-Deoxy-D-manno-octulosonate 8-phosphate. 3-Deoxy-D-manno-octulosonate 8-phosphate + Orthophosphate <=> Phosphoenolpyruvate + D-Arabinose 5-phosphate + H2O (R03254, EC 2.5.1.55). Catalysed by 2-dehydro-3-deoxyphosphooctonate aldolase (KDO 8-P synthase): MB84_13380.
* 3-Deoxy-D-manno-octulosonate 8-phosphate => 3-Deoxy-D-manno-octulosonate. 3-Deoxy-D-manno-octulosonate 8-phosphate + H2O <=> 3-Deoxy-D-manno-octulosonate + Orthophosphate (R03350, EC 3.1.3.45). Catalysed by 3-deoxy-D-manno-octulosonate 8-phosphate phosphatase (KDO 8-P phosphatase): MB84_07440.
* 3-Deoxy-D-manno-octulosonate => CMP-3-deoxy-D-manno-octulosonate. CTP + 3-Deoxy-D-manno-octulosonate <=> Diphosphate + CMP-3-deoxy-D-manno-octulosonate (R03351, EC 2.7.7.38). Catalysed by 3-deoxy-manno-octulosonate cytidylyltransferase (CMP-KDO synthetase): MB84_24190.
* Sedoheptulose 7-phosphate <=> D-glycero-beta-D-manno-Heptose 7-phosphate (R05645, EC 5.3.1.28). Catalysed by D-sedoheptulose 7-phosphate isomerase: MB84_03650.
* D-glycero-beta-D-manno-Heptose 7-phosphate => D-glycero-beta-D-manno-Heptose 1,7-bisphosphate. ATP + D-glycero-beta-D-manno-Heptose 7-phosphate <=> ADP + D-glycero-beta-D-manno-Heptose 1,7-bisphosphate (R05646, EC 2.7.1.167). Catalysed by D-glycero-beta-D-manno-heptose-7-phosphate kinase: MB84_26175.
* D-glycero-beta-D-manno-Heptose 1,7-bisphosphate => D-glycero-beta-D-manno-Heptose 1-phosphate. D-glycero-beta-D-manno-Heptose 1,7-bisphosphate + H2O <=> D-glycero-beta-D-manno-Heptose 1-phosphate + Orthophosphate (R05647, EC 3.1.3.82). Catalysed by D-glycero-D-manno-heptose 1,7-bisphosphate phosphatase: MB84_01090, MB84_16915.
* D-glycero-beta-D-manno-Heptose 1-phosphate => ADP-D-glycero-beta-D-manno-heptose. ATP + D-glycero-beta-D-manno-Heptose 1-phosphate <=> Diphosphate + ADP-D-glycero-beta-D-manno-heptose (R05644, EC 2.7.7.70). Catalysed by D-glycero-beta-D-manno-heptose 1-phosphate adenylyltransferase: MB84_06845.
* ADP-D-glycero-beta-D-manno-heptose <=> ADP-L-glycero-beta-D-manno-heptose (R05176, EC 5.1.3.20). Catalysed by ADP-L-glycero-D-manno-heptose 6-epimerase: MB84_10820.
* Sedoheptulose 7-phosphate <=> D-glycero-alpha-D-manno-Heptose 7-phosphate (R09769, EC 5.3.1.28). Catalysed by D-sedoheptulose 7-phosphate isomerase: MB84_03650.
* D-glycero-alpha-D-manno-Heptose 1,7-bisphosphate => D-glycero-alpha-D-manno-Heptose 1-phosphate. D-glycero-alpha-D-manno-Heptose 1,7-bisphosphate + H2O <=> D-glycero-alpha-D-manno-Heptose 1-phosphate + Orthophosphate (R09771, EC 3.1.3.83). Catalysed by D-glycero-D-manno-heptose 1,7-bisphosphate phosphatase: MB84_01090, MB84_16915.
* Octadecanoyl-[acyl-carrier protein] + H. pylori KDO2-lipid IVA <=> Stearoyl-KDO2-lipid IVA + Acyl-carrier protein (R12193, EC 2.3.1.-). Catalysed by Kdo2-lipid IVA lauroyltransferase/acyltransferase: MB84_05575.
* D-Arabinose 5-phosphate <=> D-Ribulose 5-phosphate (R01530, EC 5.3.1.13). Catalysed by arabinose-5-phosphate isomerase: MB84_07445.
* 3-Deoxy-D-manno-octulosonyl-lipid IV(A) + CMP-3-deoxy-D-manno-octulosonate <=> Di[3-deoxy-D-manno-octulosonyl]-lipid IV(A) + CMP (R06285, EC 2.4.99.13). Catalysed by 3-deoxy-D-manno-octulosonic-acid transferase: MB84_00750.

Other genes on the map:
* MB84_22890: lipopolysaccharide heptosyltransferase II [K02843; EC 2.4.99.24]
* MB84_25235: hypothetical protein [K02847; EC 2.4.99.26]
